One subsystem of Clostridium_sp__KNHs209_SEED_model (LuisSoares/MMinte), a genome-scale metabolic model of Kineothrix alysoides: 14 reactions and 14 genes.
The model file names no subsystems; reactions are grouped by the subsystem or pathway that their identifiers have in BiGG, VMH, KEGG or MetaCyc, so a group may be only a fragment of its pathway.

1. dimethyallyl diphosphate:NADP+ oxidoreductase, EC 1.17.1.2
   NADPH + H+ + 1-Hydroxy-2-methyl-2-butenyl 4-diphosphate => H2O + NADP + DMAPP  (cytosol_0)
   Genes: fig|1469948.3.peg.956 or fig|1469948.3.peg.955

2. Isopentenyl-diphosphate delta3-delta2-isomerase, EC 5.3.3.2
   Isopentenyldiphosphate <=> DMAPP  (cytosol_0)
   Genes: fig|1469948.3.peg.3004

3. Dimethylallyl-diphosphate:isopentenyl-diphosphate, EC 2.5.1.1
   Isopentenyldiphosphate + DMAPP => PPi + H+ + Geranyldiphosphate  (cytosol_0)
   Genes: fig|1469948.3.peg.4002 and fig|1469948.3.peg.4002 and fig|1469948.3.peg.4002 and (fig|1469948.3.peg.1528 or fig|1469948.3.peg.4002)

4. Geranyl-diphosphate:isopentenyl-diphosphate geranyltrans-transferase, EC 2.5.1.10
   Isopentenyldiphosphate + Geranyldiphosphate => PPi + H+ + Farnesyldiphosphate  (cytosol_0)
   Genes: (fig|1469948.3.peg.4002 and fig|1469948.3.peg.4002 and fig|1469948.3.peg.4002 and (fig|1469948.3.peg.1528 or fig|1469948.3.peg.4002)) or (fig|1469948.3.peg.1528 or fig|1469948.3.peg.4002)

5. trans trans Farnesyl diphosphate isopentenyl diphosphate farnesyltranstransferase, EC 2.5.1.29
   Isopentenyldiphosphate + Farnesyldiphosphate => PPi + H+ + Geranylgeranyl diphosphate  (cytosol_0)
   Genes: fig|1469948.3.peg.4002 or fig|1469948.3.peg.4002 or fig|1469948.3.peg.4138

6. Undecaprenyl diphosphate synthase, EC 2.5.1.31
   8 Isopentenyldiphosphate + Farnesyldiphosphate <=> 8 PPi + 8 H+ + Bactoprenyl diphosphate  (cytosol_0)
   Genes: fig|1469948.3.peg.1567

7. 1-Deoxy-D-xylulose-5-phosphate isomeroreductase, EC 1.1.1.267
   NADP + 2-C-methyl-D-erythritol4-phosphate <=> NADPH + H+ + 1-deoxy-D-xylulose5-phosphate  (cytosol_0)
   Genes: fig|1469948.3.peg.1565

8. 1-hydroxy-2-methyl-2-(E)-butenyl 4-diphosphate reductase (dmpp), EC 1.17.1.2
   NADH + H+ + 1-Hydroxy-2-methyl-2-butenyl 4-diphosphate => H2O + NAD + DMAPP  (cytosol_0)
   Genes: fig|1469948.3.peg.956 or fig|1469948.3.peg.955

9. ATP:(R)-mevalonate 5-phosphotransferase, EC 2.7.1.36
   ATP + Mevalonic acid <=> ADP + H+ + 5-phosphomevalonate  (cytosol_0)
   Genes: fig|1469948.3.peg.3213

10. isopentenyl diphosphate NAD oxidoreductase, EC 1.17.1.2
   NADH + H+ + 1-Hydroxy-2-methyl-2-butenyl 4-diphosphate => H2O + NAD + Isopentenyldiphosphate  (cytosol_0)
   Genes: fig|1469948.3.peg.956 or fig|1469948.3.peg.955

11. CTP: 2-C-Methyl-D-erythritol 4-phosphate cytidylyltransferase, EC 2.7.7.60
   CTP + 2-C-methyl-D-erythritol4-phosphate <=> PPi + 4--cytidine5-diphospho-2-C-methyl-D-erythritol  (cytosol_0)
   Genes: fig|1469948.3.peg.2435 or fig|1469948.3.peg.2207 or fig|1469948.3.peg.4375

12. ATP 4 Cytidine 5 diphospho 2 C methyl D erythritol 2 phosphotransferase, EC 2.7.1.148
   ATP + 4--cytidine5-diphospho-2-C-methyl-D-erythritol <=> ADP + H+ + 2-phospho-4--cytidine5-diphospho-2-C-methyl-D-erythritol  (cytosol_0)
   Genes: fig|1469948.3.peg.2651

13. 2 Phospho 4 cytidine 5 diphospho 2 C methyl D erythritol CMP lyase cyclizing, EC 4.6.1.12
   2-phospho-4--cytidine5-diphospho-2-C-methyl-D-erythritol <=> CMP + 2-C-methyl-D-erythritol2-4-cyclodiphosphate  (cytosol_0)
   Genes: fig|1469948.3.peg.1908

14. isopentenyl-diphosphate:NAD(P)+ oxidoreductase, EC 1.17.1.2
   NADPH + H+ + 1-Hydroxy-2-methyl-2-butenyl 4-diphosphate => H2O + NADP + Isopentenyldiphosphate  (cytosol_0)
   Genes: fig|1469948.3.peg.956 or fig|1469948.3.peg.955

Genes: fig|1469948.3.peg.956, fig|1469948.3.peg.955, fig|1469948.3.peg.4002, fig|1469948.3.peg.4138, fig|1469948.3.peg.1565, fig|1469948.3.peg.3004, fig|1469948.3.peg.1908, fig|1469948.3.peg.2651, fig|1469948.3.peg.3213, fig|1469948.3.peg.2435, fig|1469948.3.peg.2207, fig|1469948.3.peg.4375, fig|1469948.3.peg.1528, fig|1469948.3.peg.1567

Subsystem: Terpenoid backbone biosynthesis